# il22
Organism: Danio rerio

Receptors in cell-cell communication lists:
1. crfb4: listed by ConnectomeDB2025; inferred from the human pair; PMID 10875937
2. ifnlr1: listed by ConnectomeDB2025; inferred from the human pair; PMID 11035029
3. il22ra2: listed by ConnectomeDB2025; inferred from the human pair; PMID 11481447